(R)-pantothenate biosynthesis in Kalmanozyma brasiliensis GHG001

Class: Cofactor biosynthesis. Proteins placed by automatic annotation (unreviewed entries).

Sub-pathway: (R)-pantoate from 3-methyl-2-oxobutanoate
Step 1 of 2: 3-methyl-2-oxobutanoate hydroxymethyltransferase (EC 2.1.2.11). Genes: PSEUBRA_SCAF11g01176 (V5GU01)
  (6R)-5,10-methylene-5,6,7,8-tetrahydrofolate + 3-methyl-2-oxobutanoate + H2O = 2-dehydropantoate + (6S)-5,6,7,8-tetrahydrofolate [RHEA:11824]

Sub-pathway: (R)-pantothenate from (R)-pantoate and beta-alanine
Step 1 of 1: pantoate--beta-alanine ligase (AMP-forming) (EC 6.3.2.1). Genes: PSEUBRA_SCAF4g05063 (V5EUS4)
  (R)-pantoate + beta-alanine + ATP = (R)-pantothenate + AMP + diphosphate + H(+) [RHEA:10912]
